One CAZy family.
Activities in Family: : [retaining] arabinoxylan-specific endo-β-1,4-xylanase (EC 3.2.1.-); [retaining] β-1,3-glucanase (EC 3.2.1.-); β-1,3-mannanase (EC 3.2.1.-); β-rutinosidase /α-L-rhamnose-(1,6)-β-D-glucosidase (EC 3.2.1.-); Endo-β-1,4-glucanase (xanthanase) (EC 3.2.1.-); Glucomannan-specific endo-β-1,4-glucanase (EC 3.2.1.-); Mannan exo-β-1,4-mannosidase (EC 3.2.1.-); Steryl β-glucosidase (EC 3.2.1.104); Endoglycosylceramidase (EC 3.2.1.123); Chitosanase (EC 3.2.1.132); β-D-galactofuranosidase (EC 3.2.1.146); β-primeverosidase (EC 3.2.1.149); Oligoxyloglucan reducing-end-specific cellobiohydrolase (EC 3.2.1.150); Xyloglucan-specific endo-β-1,4-glucanase / endo-xyloglucanase (EC 3.2.1.151); Endo-β-1,6-galactanase (EC 3.2.1.164); Hesperidin 6-O-α-L-rhamnosyl-β-glucosidase (EC 3.2.1.168); β-glucosidase (EC 3.2.1.21); β-galactosidase (EC 3.2.1.23); β-mannosidase (EC 3.2.1.25); Xylan β-1,4-xylosidase (EC 3.2.1.37); Endo-β-1,3-glucanase / laminarinase (EC 3.2.1.39); Endo-β-1,4-glucanase (EC 3.2.1.4); β-glucosylceramidase (EC 3.2.1.45); β-galactosylceramidase (EC 3.2.1.46); β-N-acetylhexosaminidase (EC 3.2.1.52); α-L-arabinofuranosidase (EC 3.2.1.55); Exo-β-1,3-glucanase (EC 3.2.1.58); Endo-β-1,3(4)-glucanase / lichenase-laminarinase (EC 3.2.1.6); Lichenase / endo-β-1,3-1,4-glucanase (EC 3.2.1.73); Exo-β-1,4-glucanase / cellodextrinase (EC 3.2.1.74); Endo-β-1,6-glucanase (EC 3.2.1.75); Endo-β-1,4-mannanase (EC 3.2.1.78); Endo-β-1,4-xylanase (EC 3.2.1.8); Cellobiohydrolase (EC 3.2.1.91);
Activities in Sub Family: No known activity in this subfamily.
Mechanism: Retaining e
Clan: GH-A
3D Structure Status: ( β / α ) 8 barrel
Catalytic Nucleophile/Base: Glu (experimental)
Catalytic Proton Donor: Glu (experimental)

Characterized enzymes:
endo-β-1,6-glucanase (Exg3;SPBC2D10.05), EC 3.2.1.75 - Schizosaccharomyces pombe 972h-; GenBank CAA21163.1; UniProt O74799
endo-β-1,6-glucanase (Exg3;SPBC2D10.05) Schizosaccharomyces pombe 972h- CAA21163.1 - O74799 49

Name of this entry: Glycoside Hydrolase family GH5_49.